Membrane bioenergetics in Actinoplanes regularis DSM 43151
Subsystem of EMBL GEMs Actinoplanes regularis DSM 43151, a genome-scale metabolic model of Actinoplanes regularis DSM 43151. It holds 3 reactions and 2 genes.
The model file names no subsystems; reactions are grouped by the subsystem or pathway that their identifiers have in BiGG, VMH, KEGG or MetaCyc, so a group may be only a fragment of its pathway.

1. FMN reductase  NADPH dependent (FMNRy)
   FMN + H+ + NADPH -> NADP+ + Flavin mononucleotide reduced  (cytosol)

2. Menauinol oxidase  72 protons (CYTB_B3)
   4 H+ [cytosol] + 0.5 O2 [cytosol] + Menaquinol 7 [cytosol] -> H2O [cytosol] + 4 H+ [extracellular space] + Menaquinone 7 [cytosol]

3. NADH dehydrogenase  Menaquinone 7  no proton (NADH4)
   H+ + NADH + Menaquinone 7 -> NAD+ + Menaquinol 7  (cytosol)
   Genes: WP_089292998.1 or WP_089297013.1